Organism: Brunnivagina elsteri CCALA 953. Proteins placed by automatic annotation (unreviewed entries).

Other members. Genes: CK510_21925 (A0A2A2TE87), CK510_10970 (A0A2A2TJY2)

Pathway: glycosylphosphatidylinositol-anchor biosynthesis (glycolipid biosynthesis) in Brunnivagina elsteri CCALA 953.
